A KEGG organism pathway
Organism: Notothenia coriiceps (black rockcod) (Eukaryotes > Animals > Fishes > other Teleostei)
The steps and any description are KEGG's general ones. This genome's genes are matched to them by orthology.

Genes
- cdk7 (104953148): cyclin-dependent kinase 7 [K02202; EC 2.7.11.22, 2.7.11.23]
- pole (104945035): DNA polymerase epsilon subunit 1 [K02324; EC 2.7.7.7]
- pole2 (104968033): DNA polymerase epsilon subunit 2 [K02325; EC 2.7.7.7]
- pold2 (104948492): DNA polymerase delta subunit 2 [K02328]
- polr2a (104945449): DNA-directed RNA polymerase II subunit RPB1 [K03006; EC 2.7.7.6]
- polr2l (104962082): DNA-directed RNA polymerases I, II, and III subunit RPABC5 [K03007]
- polr2k (104942851): DNA-directed RNA polymerases I, II, and III subunit RPABC4 [K03009]
- polr2c (104958345): DNA-directed RNA polymerase II subunit RPB3 [K03011]
- polr2eb (104948113): DNA-directed RNA polymerases I, II, and III subunit RPABC1 [K03013]
- polr2f (104944524): DNA-directed RNA polymerases I, II, and III subunit RPABC2 [K03014]
- polr2g (104942591): DNA-directed RNA polymerase II subunit RPB7 [K03015]
- polr2h (104961920): DNA-directed RNA polymerases I, II, and III subunit RPABC3 [K03016]
- polr2i (104954789): DNA-directed RNA polymerase II subunit RPB9 [K03017]
- gtf2h1 (104965137): transcription initiation factor TFIIH subunit 1 [K03141]
- gtf2h2 (104942172): transcription initiation factor TFIIH subunit 2 [K03142]
- gtf2h3 (104952312): transcription initiation factor TFIIH subunit 3 [K03143]
- pold3 (104966734): DNA polymerase delta subunit 3 [K03504]
- pole4 (104959649): DNA polymerase epsilon subunit 4 [K03506; EC 2.7.7.7]
- rbx1 (104945083): E3 ubiquitin-protein ligase RBX1 [K03868; EC 2.3.2.32]
- pcna (104958877): proliferating cell nuclear antigen [K04802]
- ccnh (104955189): cyclin H [K06634]
- 104951484: replication protein A 70 kDa DNA-binding subunit-like [K07466]
- rpa1 (104963845): replication protein A 70 kDa DNA-binding subunit-like [K07466]
- ddb2 (104945738): DNA damage-binding protein 2 [K10140]
- ercc8 (104942912): DNA excision repair protein ERCC-8 [K10570]
- cul4b (104941332): cullin-4B [K10609]
- cul4a (104958718): cullin-4A isoform X1 [K10609]
- ddb1 (104948593): DNA damage-binding protein 1 [K10610]
- rpa2 (104965876): replication factor A2 [K10739]
- rpa3 (104959024): replication factor A3 [K10740]
- rfc4 (104948922): replication factor C subunit 2/4 [K10755]
- rfc5 (104947226): replication factor C subunit 3/5 [K10756]
- rfc3 (104959385): replication factor C subunit 3/5 [K10756]
- xpc (104948787): xeroderma pigmentosum group C-complementing protein [K10838]
- rad23b (104940959): UV excision repair protein RAD23 homolog B [K10839]
- rad23ab (104948866): UV excision repair protein RAD23 homolog B-like [K10839]
- cetn2 (104948426): caltractin-like [K10840]
- 104957749: centrin-1-like [K10840]
- ercc6 (104962516): DNA excision repair protein ERCC-6 [K10841]
- mnat1 (104960368): CDK-activating kinase assembly factor MAT1 [K10842]
- ercc3 (104957306): DNA excision repair protein ERCC-3 [K10843; EC 5.6.2.4]
- ercc2 (104964757): DNA excision repair protein ERCC-2 [K10844; EC 5.6.2.3]
- gtf2h5 (104962361): TFIIH basal transcription factor complex TTD-A subunit [K10845]
- xpa (104964367): DNA-repair protein complementing XP-A cells [K10847]
- ercc4 (104958521): DNA excision repair protein ERCC-4 [K10848; EC 3.1.-.-]
- ercc1 (104963312): DNA excision repair protein ERCC-1 [K10849]
- 104961899: UV-stimulated scaffold protein A [K23720]

The pathway described above: Nucleotide excision repair - Notothenia coriiceps (black rockcod)
KEGG pathway ncc03420
Class: Genetic Information Processing > Replication and repair
